Organism: Bos taurus

Inferred computationally, by protein orthology, from the curated human pathway; names of forms and residue numbers follow that pathway's proteins.

Steps, following the curated links (steps without a link are placed after those that make their inputs):

1. Cis-homodimerization of nectins
Inputs: 2 Nectin
Outputs: Nectin cis-homodimer
Location: plasma membrane
Where:
  Nectin = any of NECTIN1, NECTIN3, NECTIN4, NECTIN2
  Nectin cis-homodimer = complex of 2 Nectin
PMID: 9845526, 17942295
Followed by: step 2

2. Transhomodimerization of Nectins
Inputs: 2 Nectin cis-homodimer [plasma membrane]
Outputs: Nectin trans homodimer [cell junction]
Where:
  Nectin trans homodimer = complex of 2 Nectin cis-homodimer
PMID: 9845526, 17942295, 18593353, 10225955

3. Transhomodimerization of Nectin-like (Necl) proteins
Inputs: 2 Necl-1/Necl-2/Necl-3 homodimer [plasma membrane]
Outputs: Necl-1/Necl-2/Necl-3 trans homodimer [cell junction]
Where:
  Necl-1/Necl-2/Necl-3 homodimer = any of Necl-1 dimer, Necl-2 dimer, Necl-3 dimer
  Necl-1 dimer = complex of 2 CADM3
  Necl-2 dimer = complex of 2 CADM1
  Necl-3 dimer = complex of 2 CADM2
  Necl-1/Necl-2/Necl-3 trans homodimer = complex of 2 Necl-1/Necl-2/Necl-3 homodimer
PMID: 15363801, 12050160, 17967169, 17942295, 18648374, 16467305

4. ANG binds F-actin
Inputs: F1MSQ0 [extracellular region] + F-actin [plasma membrane]
Outputs: F-actin:ANG [plasma membrane]
Where:
  F-actin:ANG = complex of F1MSQ0, F-actin
PMID: 25372031, 19354288

5. Interaction of cadherin with Beta/gamma catenin, alpha catenin and p120 catenin
Inputs: CTNNA1 + Beta-catenin/gamma catenin + CTNND1 + Classic Cadherin
Outputs: Cadherin:Catenin complex
Location: plasma membrane
Where:
  Beta-catenin/gamma catenin = any of beta-catenin, JUP
  beta-catenin = any of CTNNB1
  Classic Cadherin = any of CDH1(155-882), CDH2, CDH12, CDH5, CDH10, CDH11(54-796), CDH13, CDH15, CDH18, CDH24, CDH3, CDH4, CDH6, CDH7, CDH8, E1BHE0, CDH17
  Cadherin:Catenin complex = complex of CTNNA1, CTNND1, Beta-catenin/gamma catenin, Classic Cadherin
PMID: 18093941, 16325583, 17005550, 7806582, 16025097, 17158740

6. Interaction of Nectins with Afadin
Inputs: AFDN [cytosol] + Nectin [plasma membrane]
Outputs: Nectin:afadin [plasma membrane]
Where:
  Nectin:afadin = complex of AFDN, Nectin
PMID: 12456712, 18648374, 10225955

7. Connection of adjacent cells through calcium-dependent trans-dimerization of cadherin
Inputs: 2 Ca2+ [plasma membrane] + 2 Classic Cadherin [plasma membrane]
Outputs: Cadherin trans-homodimer [cell junction]
Where:
  Cadherin trans-homodimer = complex of 2 Classic Cadherin
PMID: 17539752, 16025097, 17158740, 9219219

Members (sub-pathways included) (194): 6881, 7999, 9093, A0A3Q1M8C3, A0A3Q1MEU7, A0A3Q1MHN3, A0A3Q1MN97, A0A3Q1MSP7, A0A3Q1N7K2, A0A452DJK3, ADAM19, ADAM33, ADRM1, AFDN, AMOT, ANGPTL4, ARHGAP32, ARHGEF4, CADM1, CADM2, CADM3, CANX, CBLL1, CDH1, CDH10, CDH11, CDH12, CDH13, CDH15, CDH17, CDH18, CDH2, CDH24, CDH3, CDH4, CDH5, CDH6, CDH7, CDH8, CSNK2A1, CSNK2A2, CSNK2B, CTBP1, CTBP2, CTNNA1, CTNNB1, CTNND1, DAD1, DDOST, DNTTIP1, DOCK1, E1B7N8, E1B896, E1B975, E1BAA6, E1BDE9, E1BHE0, E1BHL3, E1BL10, E1BL49, E1BM22, E1BPK0, EED, ELMO1, EPS15, EZH2, F1MJU1, F1MRN2, F1MSF0, F1MSQ0, F1N6G1, F2Z4E8, F2Z4G5, FURIN, FYN, G3MWH4, G3MXG1, G3MXG7, G3MXL0, G3MXT2, G3MYB1, G3MZR4, G3N011, G3N080, G3N0F3, G3N0L9, G3N1G0, G3N1R5, G3N3L9, G5E6I9, G5E6T5, GANAB, H2AC12, H2AC20, H2AC21, H2AC6, H2AJ, H2AZ2, H2B, H2BC13, H2BC26, H3-3A, H4C3, HDAC1, HDAC2, HOXC8, IL6, IL6R, IL6ST, ILF3, JAK1, JAK2, JUP, KDM1A, KMT5A, LOC107131750, LOC115945173, LOC528006, MDM2, MOGS, MPHOSPH8, MTBP, NECTIN1, NECTIN2, NECTIN3, NECTIN4, NFKB1, OSTC, PCSK6, PCSK7, PIP5K1C, POMT1, POMT2, PRKCSH, PSMA1, PSMA2, PSMA3, PSMA4, PSMA5, PSMA6, PSMA7, PSMB1, PSMB2, PSMB3, PSMB4, PSMB5, PSMB6, PSMB7, PSMC1, PSMC2, PSMC3, PSMC4, PSMC5, PSMC6, PSMD1, PSMD11, PSMD12, PSMD13, PSMD14, PSMD2, PSMD3, PSMD6, PSMD7, PSMD8, RACK1, RBBP4, RBBP7, RELA, RPN1, RPN2, RPS27A, SEC11A, SEC11C, SIRT1, SMARCA4, SP1, SPCS1, SPCS2, SPCS3, SRC, STAT3, STT3A, SUZ12, TLE1, TMEM258, TWIST1, TYK2, UBA52, UBB, UBC, VAV2, ZEB1, ZEB2, ZMYM2

These steps make up the pathway: Adherens junctions interactions
Reactome R-BTA-418990; GO: adherens junction organization (GO:0034332)

Parent pathway: Cell-cell junction organization
Sub-pathways:
- Nectin/Necl trans heterodimerization
- Regulation of Homotypic Cell-Cell Adhesion
- Activation of STAT3 by cadherin engagement

PMID: 19081036, 17854762, 16025097, 18365233